MapMan bin: Cell cycle organisation > DNA replication > elongation > DNA polymerase delta complex > component POLD2
Species: Brassica oleracea
Database: MapMan bin assignment (PLAZA 5.0)
Identifier: 13.2.3.2.2
Parent bin: Cell cycle organisation > DNA replication > elongation > DNA polymerase delta complex

Genes assigned to this bin (2):
- BolC4t28450H
- BolC9t55720H
